NADH dehydrogenase in Falsirhodobacter algicola PG104

Genome GCF_018279165.1 (Alphaproteobacteria); 15 of 15 orthologous groups present.

- NuoB, NADH:ubiquinone oxidoreductase 20 kD subunit (chain B) or related Fe-S oxidoreductase (COG0377; EC 7.1.1.2): GR316_RS04090 (WP_211784772.1, 177 aa)
  a ubiquinone + NADH + 5 H(+)(in) = a ubiquinol + NAD(+) + 4 H(+)(out)
- NuoD, NADH:ubiquinone oxidoreductase 49 kD subunit (chain D) (COG0649; EC 7.1.1.2): GR316_RS04075 (WP_249218811.1, 407 aa)
  a ubiquinone + NADH + 5 H(+)(in) = a ubiquinol + NAD(+) + 4 H(+)(out)
- NuoK, NADH:ubiquinone oxidoreductase subunit 11 or 4L (chain K) (COG0713; EC 7.1.1.2): GR316_RS04025 (WP_211784760.1, 101 aa)
  a ubiquinone + NADH + 5 H(+)(in) = a ubiquinol + NAD(+) + 4 H(+)(out)
- NuoA, NADH:ubiquinone oxidoreductase subunit 3 (chain A) (COG0838; EC 7.1.1.2): GR316_RS04095 (WP_211784773.1, 121 aa)
  a ubiquinone + NADH + 5 H(+)(in) = a ubiquinol + NAD(+) + 4 H(+)(out)
- NuoJ, NADH:ubiquinone oxidoreductase subunit 6 (chain J) (COG0839; EC 7.1.1.2): GR316_RS04030 (WP_211784761.1, 202 aa)
  a ubiquinone + NADH + 5 H(+)(in) = a ubiquinol + NAD(+) + 4 H(+)(out)
- NuoC, NADH:ubiquinone oxidoreductase 27 kD subunit (chain C) (COG0852; EC 7.1.1.2): GR316_RS04085 (WP_211784771.1, 200 aa)
  a ubiquinone + NADH + 5 H(+)(in) = a ubiquinol + NAD(+) + 4 H(+)(out)
- NuoH, NADH:ubiquinone oxidoreductase subunit 1 (chain H) (COG1005; EC 7.1.1.2): GR316_RS04040 (WP_211784763.1, 345 aa)
  a ubiquinone + NADH + 5 H(+)(in) = a ubiquinol + NAD(+) + 4 H(+)(out)
- NuoN, NADH:ubiquinone oxidoreductase subunit 2 (chain N) (COG1007; EC 7.1.1.2): GR316_RS04010 (WP_211784757.1, 477 aa)
  a ubiquinone + NADH + 5 H(+)(in) = a ubiquinol + NAD(+) + 4 H(+)(out)
- NuoM, NADH:ubiquinone oxidoreductase subunit 4 (chain M) (COG1008; EC 7.1.1.2): GR316_RS04015 (WP_211784758.1, 513 aa)
  a ubiquinone + NADH + 5 H(+)(in) = a ubiquinol + NAD(+) + 4 H(+)(out)
- NuoL, Membrane H+-translocase/NADH:ubiquinone oxidoreductase subunit 5 (chain L)/Multisubunit Na+/H+ antiporter, MnhA subunit (COG1009; EC 7.1.1.2): GR316_RS03020 (WP_211784581.1, 968 aa), GR316_RS04020 (WP_211784759.1, 651 aa)
  a ubiquinone + NADH + 5 H(+)(in) = a ubiquinol + NAD(+) + 4 H(+)(out)
- NuoG, NADH dehydrogenase/NADH:ubiquinone oxidoreductase 75 kD subunit (chain G) (COG1034; EC 7.1.1.2): GR316_RS04050 (WP_211784765.1, 669 aa)
  a ubiquinone + NADH + 5 H(+)(in) = a ubiquinol + NAD(+) + 4 H(+)(out)
- NuoI, Formate hydrogenlyase subunit 6/NADH:ubiquinone oxidoreductase 23 kD subunit (chain I) (COG1143; EC 7.1.1.2): GR316_RS04035 (WP_211784762.1, 165 aa)
  a ubiquinone + NADH + 5 H(+)(in) = a ubiquinol + NAD(+) + 4 H(+)(out)
- NuoF, NADH:ubiquinone oxidoreductase, NADH-binding 51 kD subunit (chain F) (COG1894; EC 7.1.1.2): GR316_RS04060 (WP_211784767.1, 431 aa)
  a ubiquinone + NADH + 5 H(+)(in) = a ubiquinol + NAD(+) + 4 H(+)(out)
- NuoE, NADH:ubiquinone oxidoreductase 24 kD subunit (chain E) (COG1905; EC 7.1.1.2): GR316_RS04070 (WP_211784769.1, 304 aa)
  a ubiquinone + NADH + 5 H(+)(in) = a ubiquinol + NAD(+) + 4 H(+)(out)
- NDUFA12, NADH:ubiquinone oxidoreductase NDUFA12 subunit (Leigh syndrome) (COG3761): GR316_RS04225 (WP_211784797.1, 124 aa)
